A KEGG organism pathway
Organism: Legionella adelaidensis (Prokaryotes > Bacteria > other Gammaproteobacteria > Legionella)
Projected from a reference pathway through KEGG orthologs, so not all of it need apply to this organism.

[Reaction sequence 1 (genes listed for only part of it)]
1) Phosphatidate => CDP-diacylglycerol. Reaction R01799. No gene is listed for this step.
2) CDP-diacylglycerol => Phosphatidylserine. CDP-diacylglycerol + L-Serine <=> CMP + Phosphatidylserine (R01800, EC 2.7.8.8). Catalysed by CDP-diacylglycerol---serine O-phosphatidyltransferase: NCTC12735_00418.
3) Phosphatidylserine => Phosphatidylethanolamine. Phosphatidylserine <=> Phosphatidylethanolamine + CO2 (R02055, EC 4.1.1.65). Catalysed by phosphatidylserine decarboxylase: psd (NCTC12735_01663).

[Further reactions]
  sn-Glycero-3-phosphocholine => sn-Glycerol 3-phosphate + Choline. sn-Glycero-3-phosphocholine + H2O <=> Choline + sn-Glycerol 3-phosphate (R01030, EC 3.1.4.46). Catalysed by glycerophosphoryl diester phosphodiesterase: ugpQ (NCTC12735_01293), NCTC12735_01666.
  sn-Glycerol 3-phosphate <=> Glycerone phosphate. sn-Glycerol 3-phosphate + NAD+ <=> Glycerone phosphate + NADH + H+ (R00842, EC 1.1.1.94). Catalysed by glycerol-3-phosphate dehydrogenase (NAD(P)+): gpsA (NCTC12735_00237).
  1-Acyl-sn-glycerol 3-phosphate => Phosphatidate. Phosphatidate + CoA <=> 1-Acyl-sn-glycerol 3-phosphate + Acyl-CoA (R02241, EC 2.3.1.51). Catalysed by 1-acyl-sn-glycerol-3-phosphate acyltransferase: plsC (NCTC12735_01915).
  sn-Glycerol 3-phosphate <=> Glycerone phosphate. sn-Glycerol 3-phosphate + NADP+ <=> Glycerone phosphate + NADPH + H+ (R00844, EC 1.1.1.94). Catalysed by glycerol-3-phosphate dehydrogenase (NAD(P)+): gpsA.
  sn-Glycerol 3-phosphate <=> Glycerone phosphate. sn-Glycerol 3-phosphate + FAD <=> Glycerone phosphate + FADH2 (R00848, EC 1.1.5.3). Catalysed by glycerol-3-phosphate dehydrogenase: glpA (NCTC12735_01277).
  sn-Glycerol 3-phosphate => 1-Acyl-sn-glycerol 3-phosphate. Acyl phosphate + sn-Glycerol 3-phosphate <=> 1-Acyl-sn-glycerol 3-phosphate + Orthophosphate (R12241, EC 2.3.1.275). Catalysed by acyl phosphate:glycerol-3-phosphate acyltransferase: plsY (NCTC12735_00432).
  sn-Glycero-3-phosphoethanolamine => Ethanolamine + sn-Glycerol 3-phosphate. sn-Glycero-3-phosphoethanolamine + H2O <=> Ethanolamine + sn-Glycerol 3-phosphate (R01470, EC 3.1.4.46). Catalysed by glycerophosphoryl diester phosphodiesterase: ugpQ, NCTC12735_01666.
  CDP-diacylglycerol => Phosphatidylglycerophosphate. CDP-diacylglycerol + sn-Glycerol 3-phosphate <=> CMP + Phosphatidylglycerophosphate (R01801, EC 2.7.8.5). Catalysed by CDP-diacylglycerol---glycerol-3-phosphate 3-phosphatidyltransferase: pgsA (NCTC12735_00333).
  Phosphatidylglycerophosphate => Phosphatidylglycerol. Phosphatidylglycerophosphate + H2O <=> Phosphatidylglycerol + Orthophosphate (R02029, EC 3.1.3.27). Catalysed by phosphatidylglycerophosphatase A: pgpA (NCTC12735_01206).
  CDP-diacylglycerol + Phosphatidylglycerol => Cardiolipin. Phosphatidylglycerol + CDP-diacylglycerol <=> Cardiolipin + CMP (R02030, EC 2.7.8.41). Catalysed by cardiolipin synthase (CMP-forming): pgsA2 (NCTC12735_01591).
  CDP-diacylglycerol => Phosphatidylcholine. CDP-diacylglycerol + Choline <=> CMP + Phosphatidylcholine (R05794, EC 2.7.8.24). Catalysed by phosphatidylcholine synthase: lidK (NCTC12735_01014).

The pathway described above: Glycerophospholipid metabolism - Legionella adelaidensis
KEGG pathway ladl00564
Class: Metabolism > Lipid metabolism
